Organism: Photorhabdus namnaonensis. Proteins placed by automatic annotation (unreviewed entries).

Member: aldose 1-epimerase (EC 5.1.3.3). Genes: galM (Phpb_04240, A0A1B8YBW8)
  alpha-D-glucose = beta-D-glucose [RHEA:10264]

Pathway: hexose metabolism (carbohydrate metabolism) in Photorhabdus namnaonensis.
